superpathway of L-isoleucine biosynthesis I

Organism: Lactococcus lactis 1064-C11
Source: Lactococcus_lactis_1064_C11_PGDB PathoLogic 1.0 (computationally predicted pathway/genome database)

Identifier: PWY-3001
Pathway class: L-isoleucine Biosynthesis
Sub-pathways: L-isoleucine biosynthesis I (from threonine); L-threonine biosynthesis; L-homoserine biosynthesis; L-aspartate biosynthesis
Evidence: computational

Steps:
[L-aspartate biosynthesis]
1. oxaloacetate + L-glutamate <=> L-aspartate + 2-oxoglutarate (EC 2.6.1.1; ASPAMINOTRANS-RXN)
   enzyme: Aspartate aminotransferase, encoded by PPHIGDPK_00124
[L-homoserine biosynthesis]
2. L-aspartate + ATP => L-aspartyl-4-phosphate + ADP (EC 2.7.2.4; ASPARTATEKIN-RXN)
   enzyme: Aspartokinase 3, encoded by yclM (PPHIGDPK_02060)
3. L-aspartyl-4-phosphate + NADPH + H+ <=> L-aspartate 4-semialdehyde + phosphate + NADP+ (EC 1.2.1.11; ASPARTATE-SEMIALDEHYDE-DEHYDROGENASE-RXN)
   enzyme: Aspartate-semialdehyde dehydrogenase, encoded by asd (PPHIGDPK_00481)
4. L-aspartate 4-semialdehyde + NAD(P)H + H+ => L-homoserine + NAD(P)+ (EC 1.1.1.3; HOMOSERDEHYDROG-RXN)
   enzyme: Homoserine dehydrogenase, encoded by hom (PPHIGDPK_00164)
[L-threonine biosynthesis]
5. L-homoserine + ATP => H+ + O-phospho-L-homoserine + ADP (EC 2.7.1.39; HOMOSERKIN-RXN)
   enzyme: Homoserine kinase, encoded by thrB_2 (PPHIGDPK_00935), thrB_1 (PPHIGDPK_00163)
6. O-phospho-L-homoserine + H2O => phosphate + L-threonine (EC 4.2.3.1; THRESYN-RXN)
   enzyme: Threonine synthase, encoded by thrC (PPHIGDPK_01807)
[L-isoleucine biosynthesis I (from threonine)]
7. L-threonine => (2Z)-2-aminobut-2-enoate + H2O + H+ (RXN-15122)
   part of the overall reaction L-threonine => 2-oxobutanoate + ammonium
   enzyme: L-threonine dehydratase biosynthetic IlvA, encoded by ilvA (PPHIGDPK_01516)
   enzyme: L-serine dehydratase, alpha chain, encoded by sdhA (PPHIGDPK_01976)
   enzyme: L-serine dehydratase, beta chain, encoded by sdhB (PPHIGDPK_01977)
8. (2Z)-2-aminobut-2-enoate => 2-iminobutanoate (RXN-15121; spontaneous)
   part of the overall reaction L-methionine + H2O => methanethiol + 2-oxobutanoate + ammonium
   enzyme: L-methionine gamma-lyase, encoded by mgl (PPHIGDPK_01270)
9. 2-iminobutanoate + H2O + H+ => 2-oxobutanoate + ammonium (EC 3.5.99.10; RXN-15123; spontaneous)
   enzyme: 2-iminobutanoate/2-iminopropanoate deaminase, encoded by yabJ (PPHIGDPK_01518)
   follows step 7
10. H+ + pyruvate + 2-oxobutanoate => (S)-2-aceto-2-hydroxybutanoate + CO2 (EC 2.2.1.6; ACETOOHBUTSYN-RXN)
   enzyme: Acetolactate synthase large subunit, encoded by ilvB (PPHIGDPK_01513)
   enzyme: Acetolactate synthase small subunit, encoded by ilvH (PPHIGDPK_01514)
   enzyme: Acetolactate synthase, encoded by alsS (PPHIGDPK_00138)
   follows step 7
11. H+ + (S)-2-aceto-2-hydroxybutanoate + NADPH => (R)-2,3-dihydroxy-3-methylpentanoate + NADP+ (EC 1.1.1.86; ACETOOHBUTREDUCTOISOM-RXN)
   enzyme: Ketol-acid reductoisomerase (NADP(+)), encoded by ilvC (PPHIGDPK_01515)
12. (R)-2,3-dihydroxy-3-methylpentanoate => (3S)-3-methyl-2-oxopentanoate + H2O (EC 4.2.1.9; DIHYDROXYMETVALDEHYDRAT-RXN)
   enzyme: Dihydroxy-acid dehydratase, encoded by ilvD (PPHIGDPK_01512)
13. L-glutamate + (3S)-3-methyl-2-oxopentanoate => L-isoleucine + 2-oxoglutarate (EC 2.6.1.42; BRANCHED-CHAINAMINOTRANSFERILEU-RXN)
   enzyme: Branched-chain-amino-acid aminotransferase, encoded by ilvE (PPHIGDPK_01380)

Genes (18): PPHIGDPK_00124, yclM, asd, hom, thrB_2, thrB_1, thrC, ilvA, sdhA, sdhB, mgl, yabJ, ilvB, ilvH, alsS, ilvC, ilvD, ilvE
